Isopentenyl diphosphate biosynthesis via DXP pathway in Thiogranum longum

Class: Isoprenoid biosynthesis. Proteins placed by automatic annotation (unreviewed entries).

Sub-pathway: isopentenyl diphosphate from 1-deoxy-D-xylulose 5-phosphate
Step 1 of 6: 1-deoxy-D-xylulose-5-phosphate reductoisomerase (EC 1.1.1.267). Genes: dxr (DFR30_1729, A0A4R1HCT2)
  2-C-methyl-D-erythritol 4-phosphate + NADP(+) = 1-deoxy-D-xylulose 5-phosphate + NADPH + H(+) [RHEA:13717]
Step 2 of 6: 2-C-methyl-D-erythritol 4-phosphate cytidylyltransferase (EC 2.7.7.60). Genes: ispD (DFR30_1708, A0A4R1HE31)
  2-C-methyl-D-erythritol 4-phosphate + CTP + H(+) = 4-CDP-2-C-methyl-D-erythritol + diphosphate [RHEA:13429]
Step 3 of 6: 4-(cytidine 5'-diphospho)-2-C-methyl-D-erythritol kinase (EC 2.7.1.148). Genes: ispE (DFR30_2516, A0A4V2PH39)
  4-CDP-2-C-methyl-D-erythritol + ATP = 4-CDP-2-C-methyl-D-erythritol 2-phosphate + ADP + H(+) [RHEA:18437]
Step 4 of 6: 2-C-methyl-D-erythritol 2,4-cyclodiphosphate synthase (EC 4.6.1.12). Genes: ispF (DFR30_1707, A0A4R1HGH8)
  4-CDP-2-C-methyl-D-erythritol 2-phosphate = 2-C-methyl-D-erythritol 2,4-cyclic diphosphate + CMP [RHEA:23864]
Step 5 of 6: (E)-4-hydroxy-3-methylbut-2-enyl-diphosphate synthase (flavodoxin) (EC 1.17.7.3). Genes: ispG (DFR30_2550, A0A4V2PH40)
  (2E)-4-hydroxy-3-methylbut-2-enyl diphosphate + oxidized [flavodoxin] + H2O + 2 H(+) = 2-C-methyl-D-erythritol 2,4-cyclic diphosphate + reduced [flavodoxin] [RHEA:43604]
Step 6 of 6: 4-hydroxy-3-methylbut-2-enyl diphosphate reductase (EC 1.17.7.4). Genes: ispH (DFR30_2446, A0A4R1HFX0)
  isopentenyl diphosphate + 2 oxidized [2Fe-2S]-[ferredoxin] + H2O = (2E)-4-hydroxy-3-methylbut-2-enyl diphosphate + 2 reduced [2Fe-2S]-[ferredoxin] + 2 H(+) [RHEA:24488]
  dimethylallyl diphosphate + 2 oxidized [2Fe-2S]-[ferredoxin] + H2O = (2E)-4-hydroxy-3-methylbut-2-enyl diphosphate + 2 reduced [2Fe-2S]-[ferredoxin] + 2 H(+) [RHEA:24825]
